Organism: Maritalea myrionectae. Proteins placed by automatic annotation (unreviewed entries).

Member: N-acylneuraminate cytidylyltransferase (EC 2.7.7.43). Genes: MXMO3_03621 (A0A2R4MJI1)
  an N-acylneuraminate + CTP = a CMP-N-acyl-beta-neuraminate + diphosphate [RHEA:11344]

Pathway: N-acetylneuraminate metabolism (amino-sugar metabolism) in Maritalea myrionectae.
